Aromatic amino acid biosynthesis in Thermoplasma volcanium GSS1

Genome GCF_000011185.1 (Thermoplasmatota); 17 of 23 orthologous groups present.

- AroGA, 3-deoxy-D-arabino-heptulosonate 7-phosphate (DAHP) synthase (COG2876; EC 2.5.1.54): TVG_RS07220 (WP_010917609.1, 312 aa)
  D-erythrose 4-phosphate + phosphoenolpyruvate + H2O = 7-phospho-2-dehydro-3-deoxy-D-arabino-heptonate + phosphate
- AroB, 3-dehydroquinate synthetase (COG0337; EC 4.2.3.4): TVG_RS07030 (WP_010917574.1, 360 aa)
  7-phospho-2-dehydro-3-deoxy-D-arabino-heptonate = 3-dehydroquinate + phosphate
- AroD, 3-dehydroquinate dehydratase (COG0710; EC 4.2.1.10): TVG_RS01015 (WP_010916450.1, 230 aa)
  3-dehydroquinate = 3-dehydroshikimate + H2O
- AroE, Shikimate 5-dehydrogenase (COG0169; EC 1.1.1.25): TVG_RS07035 (WP_010917575.1, 267 aa)
  shikimate + NADP(+) = 3-dehydroshikimate + NADPH + H(+)
- AroK2, Archaeal shikimate kinase (COG1685; EC 2.7.1.71): TVG_RS07040 (WP_010917576.1, 268 aa)
  shikimate + ATP = 3-phosphoshikimate + ADP + H(+)
- AroA, 5-enolpyruvylshikimate-3-phosphate synthase (COG0128; EC 2.5.1.19): TVG_RS07045 (WP_241760279.1, 417 aa)
  3-phosphoshikimate + phosphoenolpyruvate = 5-O-(1-carboxyvinyl)-3-phosphoshikimate + phosphate
- AroC, Chorismate synthase (COG0082; EC 4.2.3.5): TVG_RS03935 (WP_010916987.1, 364 aa)
  5-O-(1-carboxyvinyl)-3-phosphoshikimate = chorismate + phosphate
- PheA, Chorismate mutase (COG1605; EC 5.4.99.5): TVG_RS07210 (WP_162009549.1, 169 aa)
  chorismate = prephenate
- PheA2, Prephenate dehydratase (COG0077; EC 4.2.1.51): TVG_RS04635 (WP_010917119.1, 268 aa)
  prephenate + H(+) = 3-phenylpyruvate + CO2 + H2O
- TyrA, Prephenate dehydrogenase (COG0287; EC 1.3.1.12): TVG_RS07215 (WP_010917608.1, 197 aa)
  prephenate + NAD(+) = 3-(4-hydroxyphenyl)pyruvate + CO2 + NADH
- TrpE, Anthranilate/para-aminobenzoate synthases component I (COG0147): TVG_RS05500 (WP_010917282.1, 351 aa)
- PabA, Anthranilate/para-aminobenzoate synthase component II (glutamine amidotransferase) (COG0512): TVG_RS05495 (WP_010917281.1, 183 aa)
- TrpD, Anthranilate phosphoribosyltransferase glycosyltransferase domain (COG0547; EC 2.4.2.18): TVG_RS05510 (WP_048054015.1, 330 aa)
  N-(5-phospho-beta-D-ribosyl)anthranilate + diphosphate = 5-phospho-alpha-D-ribose 1-diphosphate + anthranilate
- TrpF, Phosphoribosylanthranilate isomerase (COG0135; EC 5.3.1.24): TVG_RS05505 (WP_010917283.1, 195 aa)
  N-(5-phospho-beta-D-ribosyl)anthranilate = 1-(2-carboxyphenylamino)-1-deoxy-D-ribulose 5-phosphate
- TrpC, Indole-3-glycerol phosphate synthase (COG0134; EC 4.1.1.48): TVG_RS05490 (WP_010917280.1, 237 aa)
  1-(2-carboxyphenylamino)-1-deoxy-D-ribulose 5-phosphate + H(+) = (1S,2R)-1-C-(indol-3-yl)glycerol 3-phosphate + CO2 + H2O
- TrpA, Tryptophan synthase alpha chain (COG0159; EC 4.2.1.20): TVG_RS05515 (WP_010917285.1, 237 aa)
  (1S,2R)-1-C-(indol-3-yl)glycerol 3-phosphate + L-serine = D-glyceraldehyde 3-phosphate + L-tryptophan + H2O
- TrpB2, Predicted alternative tryptophan synthase beta-subunit (paralog of TrpB) (COG1350; EC 4.2.1.20): TVG_RS05020 (WP_010917189.1, 426 aa)
  (1S,2R)-1-C-(indol-3-yl)glycerol 3-phosphate + L-serine = D-glyceraldehyde 3-phosphate + L-tryptophan + H2O
Not found in this genome: AroG1 (COG0722), AroG2 (COG3200), AroQ (COG0757), AroK (COG0703), AroH (COG4401), TrpB (COG0133)
